FAD biosynthesis in Sphingobium indicum UT26S

Class: Cofactor biosynthesis. Proteins placed by automatic annotation (unreviewed entries).

Sub-pathway: FAD from FMN
Step 1 of 1: FAD synthase (EC 2.7.7.2); riboflavin kinase (EC 2.7.1.26). Genes: ribF (SJA_C1-22920, D4Z3E4)
  FMN + ATP + H(+) = FAD + diphosphate [RHEA:17237]
  riboflavin + ATP = FMN + ADP + H(+) [RHEA:14357]
